Organism: Nitrincola iocasae. Proteins placed by automatic annotation (unreviewed entries).

Sub-pathway: (R)-pantoate from 3-methyl-2-oxobutanoate
Step 1 of 2: 3-methyl-2-oxobutanoate hydroxymethyltransferase (EC 2.1.2.11). Genes: panB (F5I99_02870, A0A5J6LAX2)
  (6R)-5,10-methylene-5,6,7,8-tetrahydrofolate + 3-methyl-2-oxobutanoate + H2O = 2-dehydropantoate + (6S)-5,6,7,8-tetrahydrofolate [RHEA:11824]
Step 2 of 2: 2-dehydropantoate 2-reductase (EC 1.1.1.169). Genes: F5I99_07570 (A0A5J6LCG6), F5I99_13670 (A0A5J6LFW4)
  (R)-pantoate + NADP(+) = 2-dehydropantoate + NADPH + H(+) [RHEA:16233]

Sub-pathway: (R)-pantothenate from (R)-pantoate and beta-alanine
Step 1 of 1: pantoate--beta-alanine ligase (AMP-forming) (EC 6.3.2.1). Genes: panC (F5I99_02865, A0A5J6LAI9)
  (R)-pantoate + beta-alanine + ATP = (R)-pantothenate + AMP + diphosphate + H(+) [RHEA:10912]

Pathway: (R)-pantothenate biosynthesis (cofactor biosynthesis) in Nitrincola iocasae.
